Glutathione biosynthesis in Candidatus Pantoea deserta

Class: Sulfur metabolism. Proteins placed by automatic annotation (unreviewed entries).

Sub-pathway: glutathione from L-cysteine and L-glutamate
Step 1 of 2: glutamate--cysteine ligase (EC 6.3.2.2). Genes: gshA (BBB56_14910, A0A3N4PHG6)
  L-cysteine + L-glutamate + ATP = gamma-L-glutamyl-L-cysteine + ADP + phosphate + H(+) [RHEA:13285]
Step 2 of 2: glutathione synthase (EC 6.3.2.3). Genes: gshB (BBB56_14345, A0A3N4PH61)
  gamma-L-glutamyl-L-cysteine + glycine + ATP = glutathione + ADP + phosphate + H(+) [RHEA:13557]
